Adenosylcobalamin biosynthesis in Amycolatopsis eburnea

Class: Cofactor biosynthesis. Proteins placed by automatic annotation (unreviewed entries).

Sub-pathway: cob(II)yrinate a,c-diamide from precorrin-2 (aerobic route)
Step 9 of 10: hydrogenobyrinic acid a,c-diamide synthase (glutamine-hydrolyzing) (EC 6.3.5.9). Genes: cobB (EIY87_31755, A0A427T5L7)
  hydrogenobyrinate + 2 L-glutamine + 2 ATP + 2 H2O = hydrogenobyrinate a,c-diamide + 2 L-glutamate + 2 ADP + 2 phosphate + 2 H(+) [RHEA:12544]

Sub-pathway: adenosylcobalamin from cob(II)yrinate a,c-diamide
Step 2 of 7: corrinoid adenosyltransferase (EC 2.5.1.17). Genes: EIY87_28655 (A0A3R9F3A9)
  2 cob(II)yrinate a,c diamide + reduced [electron-transfer flavoprotein] + 2 ATP = 2 adenosylcob(III)yrinate a,c-diamide + 2 triphosphate + oxidized [electron-transfer flavoprotein] + 3 H(+) [RHEA:11528]
  2 cob(II)alamin + reduced [electron-transfer flavoprotein] + 2 ATP = 2 adenosylcob(III)alamin + 2 triphosphate + oxidized [electron-transfer flavoprotein] + 3 H(+) [RHEA:28671]
Step 5 of 7: adenosylcobinamide-phosphate guanylyltransferase (EC 2.7.7.62); adenosylcobinamide kinase (EC 2.7.1.156). Genes: EIY87_31785 (A0A3R9DV31)
  adenosylcob(III)inamide phosphate + GTP + H(+) = adenosylcob(III)inamide-GDP + diphosphate [RHEA:22712]
  adenosylcob(III)inamide + ATP = adenosylcob(III)inamide phosphate + ADP + H(+) [RHEA:15769]
  adenosylcob(III)inamide + GTP = adenosylcob(III)inamide phosphate + GDP + H(+) [RHEA:15765]
Step 7 of 7: adenosylcobinamide-GDP ribazoletransferase (EC 2.7.8.26). Genes: cobS (EIY87_31775, A0A3R9KIU3)
  alpha-ribazole + adenosylcob(III)inamide-GDP = adenosylcob(III)alamin + GMP + H(+) [RHEA:16049]
  alpha-ribazole 5'-phosphate + adenosylcob(III)inamide-GDP = adenosylcob(III)alamin 5'-phosphate + GMP + H(+) [RHEA:23560]

Not placed at a step:
Other members. Genes: cbiE (EIY87_31740, A0A3R9E1X5), EIY87_31705 (A0A3R9ENR6), cobM (EIY87_31735, A0A3R9F458), cobQ (EIY87_31795, A0A427T5G3), EIY87_31700 (A0A427T5L4), cobD (EIY87_31790, A0A427T5W8), EIY87_31725 (A0A427T604), cobD (EIY87_07970, A0A427TFC8)
